Organism: Rhodococcus coprophilus. Proteins placed by automatic annotation (unreviewed entries).

Sub-pathway: 5-oxo-4,5-dihydro-2-furylacetate from catechol
Step 3 of 3: muconolactone Delta-isomerase (EC 5.3.3.4). Genes: catC (NCTC10994_02866, A0A2X4XDD6)
  (S)-muconolactone = (4,5-dihydro-5-oxofuran-2-yl)-acetate [RHEA:12348]

Pathway: beta-ketoadipate pathway (aromatic compound metabolism) in Rhodococcus coprophilus.
